# O-Antigen nucleotide sugar biosynthesis - Monopterus albus (swamp eel)
KEGG pathway malb00541
Organism: Monopterus albus (swamp eel) (Eukaryotes > Animals > Fishes > other Teleostei)
Genes are placed on KEGG's reference pathway by orthology. The organism may not use every step.
Class: Metabolism > Glycan biosynthesis and metabolism

CMP-Neu5Ac/Neu5Gc biosynthesis, animals, UDP-GlcNAc => CMP-Neu5Ac => CMP-Neu5Gc (module M00955, complete in this genome):
(1) UDP-N-acetyl-alpha-D-glucosamine => N-Acetyl-D-mannosamine. UDP-N-acetyl-alpha-D-glucosamine + H2O <=> N-Acetyl-D-mannosamine + UDP (R00414, EC 3.2.1.183). Catalysed by bifunctional UDP-N-acetylglucosamine 2-epimerase / N-acetylmannosamine kinase: gne (109970705).
(2) N-Acetyl-D-mannosamine => N-Acetyl-D-mannosamine 6-phosphate. ATP + N-Acetyl-D-mannosamine <=> ADP + N-Acetyl-D-mannosamine 6-phosphate (R02705, EC 2.7.1.60). Catalysed by bifunctional UDP-N-acetylglucosamine 2-epimerase / N-acetylmannosamine kinase: gne.
(3) N-Acetyl-D-mannosamine 6-phosphate <=> N-Acetylneuraminate 9-phosphate. N-Acetylneuraminate 9-phosphate + Orthophosphate <=> N-Acetyl-D-mannosamine 6-phosphate + Phosphoenolpyruvate + H2O (R04435, EC 2.5.1.56, 2.5.1.57). Catalysed by sialic acid synthase: nans (109953770).
(4) N-Acetylneuraminate 9-phosphate => N-Acetylneuraminate. N-Acetylneuraminate 9-phosphate + H2O <=> N-Acetylneuraminate + Orthophosphate (R01805, EC 3.1.3.29). Catalysed by N-acylneuraminate-9-phosphatase: nanp (109961560).
(5) N-Acetylneuraminate <=> CMP-N-acetylneuraminate. CTP + N-Acetylneuraminate <=> Diphosphate + CMP-N-acetylneuraminate (R01117, EC 2.7.7.43). Catalysed by N-acylneuraminate/3-deoxy-D-glycero-D-galacto-nononate cytidylyltransferase: 109974198, 109974201.
(6) CMP-N-acetylneuraminate => CMP-N-glycoloylneuraminate. Reaction R01115. No gene is listed for this step.

GDP-L-Fuc biosynthesis, GDP-Man => GDP-L-Fuc (module M01016, complete in this genome):
(1) GDP-mannose => GDP-4-dehydro-6-deoxy-D-mannose. GDP-mannose <=> GDP-4-dehydro-6-deoxy-D-mannose + H2O (R00888, EC 4.2.1.47). Catalysed by GDPmannose 4,6-dehydratase: gmds (109961272).
(2) GDP-4-dehydro-6-deoxy-D-mannose => GDP-L-fucose. GDP-L-fucose + NADP+ <=> GDP-4-dehydro-6-deoxy-D-mannose + NADPH + H+ (R05692, EC 1.1.1.271). Catalysed by GDP-L-fucose synthase: tsta3 (109961236).

Further reactions:
  UDP-glucose => UDP-glucuronate. UDP-glucose + H2O + 2 NAD+ <=> UDP-glucuronate + 2 NADH + 2 H+ (R00286, EC 1.1.1.22). Catalysed by UDPglucose 6-dehydrogenase: ugdh (109961332).
  dTDP-glucose => dTDP-4-oxo-6-deoxy-D-glucose. dTDP-glucose <=> dTDP-4-oxo-6-deoxy-D-glucose + H2O (R06513, EC 4.2.1.46). Catalysed by dTDP-glucose 4,6-dehydratase: tgds (109960539).
  D-Mannose 6-phosphate => 3-Deoxy-D-glycero-D-galacto-non-2-ulopyranosonate 9-phosphate. Phosphoenolpyruvate + D-Mannose 6-phosphate + H2O <=> 3-Deoxy-D-glycero-D-galacto-non-2-ulopyranosonate 9-phosphate + Orthophosphate (R11439, EC 2.5.1.132). Catalysed by sialic acid synthase: nans.
  3-Deoxy-D-glycero-D-galacto-non-2-ulopyranosonate => CMP-3-deoxy-D-glycero-D-galacto-non-2-ulopyranosonate. CTP + 3-Deoxy-D-glycero-D-galacto-non-2-ulopyranosonate <=> Diphosphate + CMP-3-deoxy-D-glycero-D-galacto-non-2-ulopyranosonate (R11441, EC 2.7.7.92). Catalysed by N-acylneuraminate/3-deoxy-D-glycero-D-galacto-nononate cytidylyltransferase: 109974198, 109974201.
  D-Mannose 1-phosphate <=> GDP-mannose. GTP + D-Mannose 1-phosphate <=> Diphosphate + GDP-mannose (R00885, EC 2.7.7.13). Catalysed by mannose-1-phosphate guanylyltransferase: gmppb (109966355), gmppaa (109972384).
  N-Glycoloyl-neuraminate <=> CMP-N-glycoloylneuraminate. CTP + N-Glycoloyl-neuraminate <=> Diphosphate + CMP-N-glycoloylneuraminate (R04215, EC 2.7.7.43). Catalysed by N-acylneuraminate/3-deoxy-D-glycero-D-galacto-nononate cytidylyltransferase: 109974198, 109974201.
  Ferricytochrome b5 => Ferrocytochrome b5. NADH + 2 Ferricytochrome b5 <=> NAD+ + 2 Ferrocytochrome b5 + H+ (R00100, EC 1.6.2.2). Catalysed by cytochrome-b5 reductase: cyb5r2 (109962595), 109967814, cyb5r4 (109972650).
  N-Acetylneuraminate => N-Acetyl-D-mannosamine. N-Acetylneuraminate <=> N-Acetyl-D-mannosamine + Pyruvate (R01811, EC 4.1.3.3). Catalysed by N-acetylneuraminate lyase: npl (109973049).
  D-Glucose 1-phosphate <=> UDP-glucose. UTP + D-Glucose 1-phosphate <=> Diphosphate + UDP-glucose (R00289, EC 2.7.7.9). Catalysed by UTP--glucose-1-phosphate uridylyltransferase: 109952289, ugp2b (109961151).
  N-Acetyl-alpha-D-glucosamine 1-phosphate => UDP-N-acetyl-alpha-D-glucosamine. UTP + N-Acetyl-alpha-D-glucosamine 1-phosphate <=> Diphosphate + UDP-N-acetyl-alpha-D-glucosamine (R00416, EC 2.7.7.23). Catalysed by UDP-N-acetylglucosamine/UDP-N-acetylgalactosamine diphosphorylase: uap1 (109967003), uap1l1 (109970827).

Modules complete in this genome:
  CMP-Neu5Ac/Neu5Gc biosynthesis, animals, UDP-GlcNAc => CMP-Neu5Ac => CMP-Neu5Gc (M00955)
  GDP-L-Fuc biosynthesis, GDP-Man => GDP-L-Fuc (M01016)
